MapMan bin: Protein biosynthesis > ribosome biogenesis > large ribosomal subunit (LSU) > LSU processome > pre-60S ribosomal subunit nuclear export > ATP-dependent export factor (MDN1)
Species: Elaeis guineensis
Database: MapMan bin assignment (PLAZA 5.0)
Identifier: 17.1.2.2.2.4
Parent bin: Protein biosynthesis > ribosome biogenesis > large ribosomal subunit (LSU) > LSU processome > pre-60S ribosomal subunit nuclear export

Genes assigned to this bin (2):
- p5.00_sc00150_p0026
- p5.00_sc00150_p0025
